Organism: Microbispora cellulosiformans. Proteins placed by automatic annotation (unreviewed entries).

Sub-pathway: D-ribose 5-phosphate from beta-D-ribopyranose
Step 2 of 2: ribokinase (EC 2.7.1.15). Genes: rbsK (F5972_04560, A0A5J5K6R1)
  D-ribose + ATP = D-ribose 5-phosphate + ADP + H(+) [RHEA:13697]

Pathway: D-ribose degradation (carbohydrate metabolism) in Microbispora cellulosiformans.
